Pathway: Arginine biosynthesis - Flavobacterium bizetiae
KEGG pathway fbi00220
Organism: Flavobacterium bizetiae (Prokaryotes > Bacteria > Bacteroidota > Flavobacterium)
Projected from a reference pathway through KEGG orthologs, so not all of it need apply to this organism.
Class: Metabolism > Amino acid metabolism

## Arginine biosynthesis, glutamate => acetylcitrulline => arginine (module M00845, partly present)
1. L-Glutamate => N-Acetyl-L-glutamate. Reaction R00259. No gene is listed for this step.
2. N-Acetyl-L-glutamate => N-Acetyl-L-glutamate 5-phosphate. ATP + N-Acetyl-L-glutamate <=> ADP + N-Acetyl-L-glutamate 5-phosphate (R02649, EC 2.7.2.8). Catalysed by acetylglutamate kinase: argB (L0669_14215).
3. N-Acetyl-L-glutamate 5-phosphate => N-Acetyl-L-glutamate 5-semialdehyde. N-Acetyl-L-glutamate 5-semialdehyde + Orthophosphate + NADP+ <=> N-Acetyl-L-glutamate 5-phosphate + NADPH + H+ (R03443, EC 1.2.1.38). Catalysed by N-acetyl-gamma-glutamyl-phosphate reductase: argC (L0669_14190).
4. N-Acetyl-L-glutamate 5-semialdehyde => N-Acetylornithine. N-Acetylornithine + 2-Oxoglutarate <=> N-Acetyl-L-glutamate 5-semialdehyde + L-Glutamate (R02283, EC 2.6.1.11). Catalysed by acetylornithine/N-succinyldiaminopimelate aminotransferase: L0669_13480, L0669_14195.
5. N-Acetylornithine + Carbamoyl phosphate => N-Acetyl-L-citrulline. Reaction R07245. No gene is listed for this step.
6. N-Acetyl-L-citrulline => L-Citrulline. N-Acetyl-L-citrulline + H2O <=> Acetate + L-Citrulline (R09107, EC 3.5.1.16). Catalysed by acetylornithine deacetylase: L0669_14220.
7. L-Citrulline + L-Aspartate => N-(L-Arginino)succinate. ATP + L-Citrulline + L-Aspartate <=> AMP + Diphosphate + N-(L-Arginino)succinate (R01954, EC 6.3.4.5). Catalysed by argininosuccinate synthase: L0669_14185.
8. N-(L-Arginino)succinate => L-Arginine + Fumarate. N-(L-Arginino)succinate <=> Fumarate + L-Arginine (R01086, EC 4.3.2.1). Catalysed by argininosuccinate lyase: argH (L0669_14225).

## Ornithine-ammonia cycle (module M00978, partly present)
1. Ammonia => L-Glutamine. ATP + L-Glutamate + Ammonia <=> ADP + Orthophosphate + L-Glutamine (R00253, EC 6.3.1.2). Catalysed by glutamine synthetase: L0669_11960, L0669_11965.
2. L-Glutamine => Carbamoyl phosphate. 2 ATP + L-Glutamine + HCO3- + H2O <=> 2 ADP + Orthophosphate + L-Glutamate + Carbamoyl phosphate (R00575, EC 6.3.5.5). Catalysed by carbamoyl-phosphate synthase large subunit: carB (L0669_00560); carbamoyl-phosphate synthase small subunit: carA (L0669_01855).
3. Carbamoyl phosphate => L-Citrulline. Reaction R01398. No gene is listed for this step.
4. L-Citrulline => N-(L-Arginino)succinate. Reaction R01954 (L0669_14185), as in step 7 of module M00845.
5. N-(L-Arginino)succinate => L-Arginine. Reaction R01086 (argH), as in step 8 of module M00845.
6. L-Arginine => CO2 + Ammonia. Reaction R13308. No gene is listed for this step.

## Further reactions
  N-Acetylornithine => L-Ornithine. N-Acetylornithine + H2O <=> Acetate + L-Ornithine (R00669, EC 3.5.1.16). Catalysed by acetylornithine deacetylase: L0669_14220.
  L-Glutamate <=> Ammonia. L-Glutamate + NAD+ + H2O <=> 2-Oxoglutarate + Ammonia + NADH + H+ (R00243, EC 1.4.1.3). Catalysed by glutamate dehydrogenase (NAD(P)+): L0669_19510.
  L-Glutamate <=> Ammonia. L-Glutamate + NADP+ + H2O <=> 2-Oxoglutarate + Ammonia + NADPH + H+ (R00248, EC 1.4.1.3, 1.4.1.4). Catalysed by glutamate dehydrogenase (NAD(P)+): L0669_19510; glutamate dehydrogenase (NADP+): gdhA (L0669_03585).
  L-Glutamine => Ammonia. L-Glutamine + H2O <=> L-Glutamate + Ammonia (R00256, EC 6.3.5.5). Catalysed by carbamoyl-phosphate synthase large subunit: carB; carbamoyl-phosphate synthase small subunit: carA.
  Urea => Ammonia + HCO3-. Urea + 2 H2O <=> HCO3- + 2 Ammonia (R13420, EC 3.5.1.5). Catalysed by urease subunit alpha: ureC (L0669_22455); urease subunit beta: ureB (L0669_22450); urease subunit gamma: ureA (L0669_22445).
  2-Oxoglutarate => L-Glutamate. L-Aspartate + 2-Oxoglutarate <=> Oxaloacetate + L-Glutamate (R00355, EC 2.6.1.1). Catalysed by aspartate aminotransferase: L0669_09075, L0669_11625.
